Betaine biosynthesis via choline pathway in Franzmannia pantelleriensis

Class: Amine and polyamine biosynthesis. Proteins placed by automatic annotation (unreviewed entries).

Sub-pathway: betaine from betaine aldehyde
Step 1 of 1: betaine-aldehyde dehydrogenase (EC 1.2.1.8); choline dehydrogenase (EC 1.1.99.1). Genes: betA (SAMN05192555_12223, A0A1G9WMG7)
  betaine aldehyde + NAD(+) + H2O = glycine betaine + NADH + 2 H(+) [RHEA:15305]
  choline + A = betaine aldehyde + AH2 [RHEA:17433]
Step 1 of 1: betaine-aldehyde dehydrogenase (EC 1.2.1.8). Genes: betB (SAMN05192555_12224, A0A1G9WLG7)
  betaine aldehyde + NAD(+) + H2O = glycine betaine + NADH + 2 H(+) [RHEA:15305]
  betaine aldehyde + NADP(+) + H2O = glycine betaine + NADPH + 2 H(+) [RHEA:30067]

Not placed at a step:
Other members. Genes: betI (SAMN05192555_12225, A0A1G9WLL0)
